Organism: Isoptericola jiangsuensis. Proteins placed by automatic annotation (unreviewed entries).

Member: ribonucleoside-diphosphate reductase (EC 1.17.4.1). Genes: ATJ88_2669 (A0A2A9EYW8), ATJ88_2668 (A0A2A9F069)
  a 2'-deoxyribonucleoside 5'-diphosphate + [thioredoxin]-disulfide + H2O = a ribonucleoside 5'-diphosphate + [thioredoxin]-dithiol [RHEA:23252]

Pathway: DNA replication (genetic information processing) in Isoptericola jiangsuensis.
